Pathway: RNA degradation - Pyrobaculum arsenaticum
KEGG pathway pas03018
Organism: Pyrobaculum arsenaticum (Prokaryotes > Archaea > Thermoproteota > Pyrobaculum)
Genes are placed on KEGG's reference pathway by orthology. The organism may not use every step.
Class: Genetic Information Processing > Folding, sorting and degradation

Genes
Pars_2051: conserved protein [K07573]
Pars_1936: ribosomal RNA-processing protein RRP4 [K03679]
Pars_1938: ribosomal RNA-processing protein RRP42 [K12589]
Pars_1937: ribosomal RNA-processing protein RRP41/SKI6 [K11600]
Pars_0056: enolase [K01689; EC 4.2.1.11]
Pars_1704: thermosome subunit [K04077; EC 5.6.1.7]
Pars_2135: thermosome subunit [K04077; EC 5.6.1.7]
